EMBL GEMs Loktanella fryxellensis DSM 16213: Purine and Pyrimidine Biosynthesis
Organism: Loktanella fryxellensis DSM 16213
23 reactions and 21 genes.
The model file names no subsystems; reactions are grouped by the subsystem or pathway that their identifiers have in BiGG, VMH, KEGG or MetaCyc, so a group may be only a fragment of its pathway.

1. Adenylosuccinate synthase (ADSS), EC 6.3.4.4
   L-Aspartate + GTP + IMP -> N6-(1,2-Dicarboxyethyl)-AMP + GDP + 2 H+ + Phosphate  (cytosol)
   Genes: WP_089902463.1

2. Adenylsuccinate lyase (ADSL1r), EC 4.3.2.2
   N6-(1,2-Dicarboxyethyl)-AMP <-> AMP + Fumarate  (cytosol)
   Genes: WP_089897680.1

3. Adenylosuccinate lyase (ADSL2r), EC 4.3.2.2
   (S)-2-[5-Amino-1-(5-phospho-D-ribosyl)imidazole-4-carboxamido]succinate <-> 5-Amino-1-(5-Phospho-D-ribosyl)imidazole-4-carboxamide + Fumarate  (cytosol)
   Genes: WP_089897680.1

4. Phosphoribosylaminoimidazolecarboxamide formyltransferase (AICART), EC 2.1.2.3
   10-Formyltetrahydrofolate + 5-Amino-1-(5-Phospho-D-ribosyl)imidazole-4-carboxamide <-> 5-Formamido-1-(5-phospho-D-ribosyl)imidazole-4-carboxamide + 5,6,7,8-Tetrahydrofolate  (cytosol)
   Genes: WP_089898574.1

5. IMP cyclohydrolase (IMPC), EC 3.5.4.10
   H2O + IMP <-> 5-Formamido-1-(5-phospho-D-ribosyl)imidazole-4-carboxamide  (cytosol)
   Genes: WP_089898574.1

6. Phosphoribosylglycinamide formyltransferase (GARFT), EC 2.1.2.2
   10-Formyltetrahydrofolate + N1-(5-Phospho-D-ribosyl)glycinamide <-> N2-Formyl-N1-(5-phospho-D-ribosyl)glycinamide + H+ + 5,6,7,8-Tetrahydrofolate  (cytosol)
   Genes: WP_089902950.1

7. Phosphoribosylformylglycinamidine synthase (PRFGS), EC 6.3.5.3
   ATP + N2-Formyl-N1-(5-phospho-D-ribosyl)glycinamide + L-Glutamine + H2O -> ADP + 2-(Formamido)-N1-(5-phospho-D-ribosyl)acetamidine + L-Glutamate + H+ + Phosphate  (cytosol)
   Genes: WP_089898303.1

8. Phosphoribosylaminoimidazole synthase (PRAIS), EC 6.3.3.1
   ATP + 2-(Formamido)-N1-(5-phospho-D-ribosyl)acetamidine -> ADP + 5-amino-1-(5-phospho-D-ribosyl)imidazole + 2 H+ + Phosphate  (cytosol)
   Genes: WP_089902947.1

9. Phosphoribosylaminoimidazole carboxylase (AIRC2), EC 6.3.4.18
   5-amino-1-(5-phospho-D-ribosyl)imidazole + ATP + Bicarbonate -> 5-phosphoribosyl-5-carboxyaminoimidazole + ADP + H+ + Phosphate  (cytosol)
   Genes: WP_089901401.1

10. Phosphoribosylaminoimidazole carboxylase (mutase rxn) (AIRC3), EC 5.4.99.18
   5-amino-1-(5-phospho-D-ribosyl)imidazole-4-carboxylate <-> 5-phosphoribosyl-5-carboxyaminoimidazole  (cytosol)
   Genes: WP_089901398.1

11. Aspartate carbamoyltransferase (ASPCT), EC 2.1.3.2
   L-Aspartate + Carbamoyl phosphate -> N-Carbamoyl-L-aspartate + H+ + Phosphate  (cytosol)
   Genes: WP_089899083.1

12. Dihydroorotase (DHORTS), EC 3.5.2.3
   (S)-Dihydroorotate + H2O <-> N-Carbamoyl-L-aspartate + H+  (cytosol)
   Genes: WP_089897952.1 or WP_089899078.1

13. CTP synthase (glutamine) (CTPS2), EC 6.3.4.2
   ATP + L-Glutamine + H2O + UTP -> ADP + CTP + L-Glutamate + 2 H+ + Phosphate  (cytosol)
   Genes: WP_089902457.1

14. Dihydoorotic acid dehydrogenase  irreversible (DHORDi), EC 1.3.99.11
   (S)-Dihydroorotate + O2 -> Hydrogen peroxide + Orotate  (cytosol)

15. Orotate phosphoribosyltransferase (ORPT), EC 2.4.2.10
   Orotidine 5'-phosphate + Diphosphate <-> Orotate + 5-Phospho-alpha-D-ribose 1-diphosphate  (cytosol)
   Genes: WP_089897954.1

16. Glutamine phosphoribosyldiphosphate amidotransferase (GLUPRT), EC 2.4.2.14
   L-Glutamine + H2O + 5-Phospho-alpha-D-ribose 1-diphosphate -> L-Glutamate + Diphosphate + 5-Phospho-beta-D-ribosylamine  (cytosol)
   Genes: WP_089898326.1

17. Phosphoribosylglycinamide synthase (PRAGSr), EC 6.3.4.13
   ATP + Glycine + 5-Phospho-beta-D-ribosylamine <-> ADP + N1-(5-Phospho-D-ribosyl)glycinamide + H+ + Phosphate  (cytosol)
   Genes: WP_089902947.1 or WP_089904002.1

18. IMP dehydrogenase (IMPD), EC 1.1.1.205
   H2O + IMP + NAD+ -> H+ + NADH + Xanthosine 5'-phosphate  (cytosol)
   Genes: WP_089898296.1

19. GMP synthase (GMPS), EC 6.3.5.2
   ATP + Ammonium + Xanthosine 5'-phosphate -> AMP + GMP + 2 H+ + Diphosphate  (cytosol)
   Genes: WP_089902432.1

20. Guanylate kinase  GMPdATP (GK2), EC 2.7.4.8
   DATP + GMP <-> DADP + GDP  (cytosol)
   Genes: WP_089903037.1

21. GMP synthase (GMPS2), EC 6.3.5.2
   ATP + L-Glutamine + H2O + Xanthosine 5'-phosphate -> AMP + L-Glutamate + GMP + 2 H+ + Diphosphate  (cytosol)
   Genes: WP_089902432.1 or WP_089905161.1

22. Orotidine-5'-phosphate decarboxylase (OMPDC), EC 4.1.1.23
   H+ + Orotidine 5'-phosphate -> CO2 + UMP  (cytosol)
   Genes: WP_089898674.1

23. Phosphoribosylaminoimidazolesuccinocarboxamide synthase (PRASCSi), EC 6.3.2.6
   5-amino-1-(5-phospho-D-ribosyl)imidazole-4-carboxylate + L-Aspartate + ATP -> (S)-2-[5-Amino-1-(5-phospho-D-ribosyl)imidazole-4-carboxamido]succinate + ADP + H+ + Phosphate  (cytosol)
   Genes: WP_089902963.1